Organism: Methyloglobulus morosus KoM1. Proteins placed by automatic annotation (unreviewed entries).

Member: pyruvate, water dikinase (EC 2.7.9.2). Genes: ppsA (MGMO_62c00150, V5C1D2)
  pyruvate + ATP + H2O = phosphoenolpyruvate + AMP + phosphate + 2 H(+) [RHEA:11364]
Member: glucose-6-phosphate isomerase (EC 5.3.1.9). Genes: pgi (MGMO_138c00150, V5BSM1), pgi (MGMO_11c00350, V5CA90)
  alpha-D-glucose 6-phosphate = beta-D-fructose 6-phosphate [RHEA:11816]
Member: triose-phosphate isomerase (EC 5.3.1.1). Genes: tpiA (MGMO_88c00320, V5BEV6)
  D-glyceraldehyde 3-phosphate = dihydroxyacetone phosphate [RHEA:18585]

Pathway: gluconeogenesis (carbohydrate biosynthesis) in Methyloglobulus morosus KoM1.
